Toll-like receptor signaling pathway - Macaca thibetana thibetana (Pere David's macaque)
KEGG pathway mthb04620
Organism: Macaca thibetana thibetana (Pere David's macaque) (Eukaryotes > Animals > Mammals > Primates)
The steps and any description are KEGG's general ones. This genome's genes are matched to them by orthology.
Class: Organismal Systems > Immune system

Specific families of pattern recognition receptors are responsible for detecting microbial pathogens and generating innate immune responses. Toll-like receptors (TLRs) are membrane-bound receptors identified as homologs of Toll in Drosophila. Mammalian TLRs are expressed on innate immune cells, such as macrophages and dendritic cells, and respond to the membrane components of Gram-positive or Gram-negative bacteria. Pathogen recognition by TLRs provokes rapid activation of innate immunity by inducing production of proinflammatory cytokines and upregulation of costimulatory molecules. TLR signaling pathways are separated into two groups: a MyD88-dependent pathway that leads to the production of proinflammatory cytokines with quick activation of NF-{kappa}B and MAPK, and a MyD88-independent pathway associated with the induction of IFN-beta and IFN-inducible genes, and maturation of dendritic cells with slow activation of NF-{kappa}B and MAPK.

Interactions and regulation (reference wiring, genes placed by orthology)
Key: -> activation, -| inhibition, => induced expression, =| repressed expression, --- binding, -+- dissociation, ..> indirect effect, -/- lost interaction, ... state change.
TLR1 --- TLR2
TLR2 -> RAC1/126954326 [RAC1]; the complex of MYD88 + TOLLIP + TIRAP
RAC1/126954326 [RAC1] -> PIK3CA group (PIK3CA, PIK3CB, PIK3CD, PIK3R2, PIK3R1, PIK3R3)
PIK3CA group -> AKT2/AKT3/AKT1 (indirect effect)
AKT2/AKT3/AKT1 -> NFKB1/RELA (indirect effect)
NFKB1/RELA => TNF; IL1B; IL6; IL12A/IL12B; CXCL8; CCL5; 126939308 [CCL3]/126939310 [CCL3]/126939314 [CCL3]; 126939009 [CCL4] group (126939009 [CCL4], 126939010 [CCL4], 126939311 [CCL4], 126939312 [CCL4], 126939313 [CCL4])
LY96 --- TLR4
TLR4 -> MYD88; TICAM2
TICAM2 -> TICAM1
TICAM1 -> TRAF3; the complex of TRAF6 + RIPK1
the complex of TRAF6 + RIPK1 -> MAP3K7
MAP3K7 -> IKBKB; MAP2K3/MAP2K6; MAP2K4/MAP2K7 (phosphorylation)
IKBKB phosphorylates NFKBIA
NFKBIA -| NFKB1/RELA
MAP2K4/MAP2K7 phosphorylates MAPK10/MAPK9/MAPK8
MAPK10/MAPK9/MAPK8 phosphorylates FOS/JUN
FOS/JUN => TNF; IL1B; IL6; IL12A/IL12B; CXCL8; CCL5; 126939308 [CCL3]/126939310 [CCL3]/126939314 [CCL3]; 126939009 [CCL4] group
MAP2K3/MAP2K6 phosphorylates MAPK11 group (MAPK11, MAPK12, MAPK13, MAPK14)
MAPK11 group -> FOS/JUN
TRAF3 -> the complex of TBK1 + IKBKE
the complex of TBK1 + IKBKE -> IRF7; IRF3 (phosphorylation)
IRF7 => IFNA8 group (IFNA8, IFNA21, 126937598 [IFNA], 126937600 [IFNA], 126937601 [IFNA], 126937602 [IFNA], 126937603 [IFNA], 126937604 [IFNA], 126937605 [IFNA], 126937606 [IFNA], 126937607 [IFNA], 126937608 [IFNA], 126937609 [IFNA], 126937610 [IFNA], 126937611 [IFNA], 126937613 [IFNA], 126947451 [IFNA]); IFNB1
IRF3 => CD40; CD80; CD86; IFNB1; CXCL10; CXCL11; CXCL9
MYD88 -> the complex of IRAK1 + IRAK4; FADD
FADD -> CASP8
the complex of IRAK1 + IRAK4 -> TRAF6
TRAF6 -> MAP3K7; IRF5
IRF5 => TNF; IL1B; IL6; IL12A/IL12B; CXCL8; CCL5; 126939308 [CCL3]/126939310 [CCL3]/126939314 [CCL3]; IFNA8 group; IFNB1
IRF5 is linked to 126939009 [CCL4] group (relation type not given)
TLR6 --- TLR2
CD14 -> TLR4
the complex of MYD88 + TIRAP -> TRAF6
TAB1 --- TAB2; MAP3K7
the complex of IKBKB + CHUK + IKBKG -> NFKB1
TLR5 -> MYD88
RIPK1 -| TRAF6
MAP3K8 -| NFKB1
MAP3K8 phosphorylates MAP2K1/MAP2K2
MAP2K1/MAP2K2 phosphorylates MAPK1/MAPK3
MAPK1/MAPK3 -> FOS/JUN
126948637 [TLR9] -> MYD88
MYD88 -> IRAK1
TLR3 -> TICAM1
TLR7/TLR8 --- MYD88
IRAK4 --- TRAF6
IRAK4 -> IRAK1 (phosphorylation)
IRAK1 -> IRF7 (phosphorylation)
TRAF6 -> IRF7 (phosphorylation)
SPP1 -> IRF7
CHUK phosphorylates IRF7
IFNA8 group -> IFNAR1/IFNAR2
IFNAR1/IFNAR2 -> JAK1; TYK2
TYK2 -> the complex of IRF9 + STAT2 + STAT1
the complex of IRF9 + STAT2 + STAT1 => CXCL10; CXCL11
JAK1 -> the complex of IRF9 + STAT2 + STAT1
IFNB1 -> IFNAR1/IFNAR2
STAT1 => CXCL9

Genes
PIK3CA (126947557): phosphatidylinositol 4,5-bisphosphate 3-kinase catalytic subunit alpha isoform [K00922; EC 2.7.1.153]
PIK3CB (126948170): phosphatidylinositol 4,5-bisphosphate 3-kinase catalytic subunit beta isoform [K00922; EC 2.7.1.153]
PIK3CD (126952893): phosphatidylinositol 4,5-bisphosphate 3-kinase catalytic subunit delta isoform isoform X1 [K00922; EC 2.7.1.153]
CTSK (126932254): cathepsin K isoform X1 [K01371; EC 3.4.22.38]
FADD (126935972): FAS-associated death domain protein [K02373]
NFKB1 (126955390): nuclear factor NF-kappa-B p105 subunit [K02580]
PIK3R2 (126942202): phosphatidylinositol 3-kinase regulatory subunit beta isoform X1 [K02649]
PIK3R1 (126956531): phosphatidylinositol 3-kinase regulatory subunit alpha isoform X1 [K02649]
PIK3R3 (126961422): phosphatidylinositol 3-kinase regulatory subunit gamma isoform X1 [K02649]
RIPK1 (126952524): receptor-interacting serine/threonine-protein kinase 1 [K02861; EC 2.7.11.1]
TNF (126953141): tumor necrosis factor isoform X1 [K03156]
CD40 (126963852): tumor necrosis factor receptor superfamily member 5 isoform X1 [K03160]
TRAF3 (126959960): TNF receptor-associated factor 3 [K03174]
TRAF6 (126936615): TNF receptor-associated factor 6 [K03175; EC 2.3.2.27]
MAP2K1 (126957976): mitogen-activated protein kinase kinase 1 [K04368; EC 2.7.12.2]
MAP2K2 (126942673): mitogen-activated protein kinase kinase 2 [K04369; EC 2.7.12.2]
MAPK1 (126929669): mitogen-activated protein kinase 1 [K04371; EC 2.7.11.24]
MAPK3 (126944456): mitogen-activated protein kinase 3 isoform X1 [K04371; EC 2.7.11.24]
FOS (126959543): protein c-Fos [K04379]
CD14 (126957322): monocyte differentiation antigen CD14 [K04391]
RAC1 (126950508): ras-related C3 botulinum toxin substrate 1 isoform X1 [K04392]
126954326: ras-related C3 botulinum toxin substrate 1-like [K04392]
CASP8 (126932110): caspase-8 isoform X1 [K04398; EC 3.4.22.61]
TAB1 (126963720): TAK1-binding protein 1 [K04403]
TAB2 (126952491): TAK1-binding protein 2 [K04404]
MAP3K8 (126963358): mitogen-activated protein kinase kinase kinase 8 [K04415; EC 2.7.11.25]
MAP3K7 (126952936): mitogen-activated protein kinase kinase kinase 7 [K04427; EC 2.7.11.25]
MAP2K4 (126939572): mitogen-activated protein kinase kinase 4 [K04430; EC 2.7.12.2]
MAP2K7 (126942652): mitogen-activated protein kinase kinase 7 [K04431; EC 2.7.12.2]
MAP2K3 (126939044): mitogen-activated protein kinase kinase 3 [K04432; EC 2.7.12.2]
MAP2K6 (126939854): mitogen-activated protein kinase kinase 6 [K04433; EC 2.7.12.2]
MAPK10 (126954697): mitogen-activated protein kinase 8/9/10 (c-Jun N-terminal kinase) [K04440; EC 2.7.11.24]
MAPK9 (126956917): mitogen-activated protein kinase 8/9/10 (c-Jun N-terminal kinase) [K04440; EC 2.7.11.24]
MAPK8 (126963142): mitogen-activated protein kinase 8/9/10 (c-Jun N-terminal kinase) [K04440; EC 2.7.11.24]
MAPK11 (126929437): p38 MAP kinase [K04441; EC 2.7.11.24]
MAPK12 (126929447): p38 MAP kinase [K04441; EC 2.7.11.24]
MAPK13 (126952773): p38 MAP kinase [K04441; EC 2.7.11.24]
MAPK14 (126952775): p38 MAP kinase [K04441; EC 2.7.11.24]
JUN (126962798): transcription factor AP-1 [K04448]
AKT2 (126942032): RAC serine/threonine-protein kinase [K04456; EC 2.7.11.1]
AKT3 (126943096): RAC serine/threonine-protein kinase [K04456; EC 2.7.11.1]
AKT1 (126959416): RAC serine/threonine-protein kinase [K04456; EC 2.7.11.1]
CHUK (126963067): inhibitor of nuclear factor kappa-B kinase subunit alpha [K04467; EC 2.7.11.10]
IL1B (126933366): interleukin-1 beta [K04519]
IRF9 (126958809): interferon regulatory factor 9 [K04693]
MYD88 (126948486): myeloid differentiation primary response protein MyD88 [K04729]
IRAK1 (126945458): interleukin-1 receptor-associated kinase 1 [K04730; EC 2.7.11.1]
IRAK4 (126931312): interleukin-1 receptor-associated kinase 4 [K04733; EC 2.7.11.1]
NFKBIA (126959170): NF-kappa-B inhibitor alpha [K04734]
RELA (126935358): transcription factor p65 [K04735]
IFNAR1 (126951662): interferon receptor 1 [K05130]
IFNAR2 (126951665): interferon receptor 2 [K05131]
TLR1 (126955455): toll-like receptor 1 [K05398]
LBP (126964226): lipopolysaccharide-binding protein [K05399]
LY96 (126961705): lymphocyte antigen 96 isoform X1 [K05400]
TLR3 (126954496): toll-like receptor 3 [K05401]
TOLLIP (126935853): toll-interacting protein [K05402]
TIRAP (126934871): toll/interleukin-1 receptor domain-containing adapter protein isoform X1 [K05403]
TLR7 (126946660): toll-like receptor 7 [K05404]
IL6 (126950025): interleukin-6 isoform X1 [K05405]
IL12A (126949358): interleukin-12 subunit alpha isoform X1 [K05406]
126939308: C-C motif chemokine 3-like 1 isoform X1 [K05408]
126939310: C-C motif chemokine 3-like 1 [K05408]
126939314: C-C motif chemokine 3 isoform X1 [K05408]
TICAM2 (126956247): TIR domain-containing adapter molecule 2 [K05409]
TBK1 (126930857): serine/threonine-protein kinase TBK1 isoform X1 [K05410; EC 2.7.11.10]
IRF3 (126943112): interferon regulatory factor 3 isoform X1 [K05411]
CD80 (126947748): T-lymphocyte activation antigen CD80 [K05412]
CD86 (126949219): T-lymphocyte activation antigen CD86 isoform X1 [K05413]
126937598: interferon alpha-14 [K05414]
126937600: interferon alpha-4-like [K05414]
126937601: interferon alpha-17 [K05414]
126937602: interferon alpha-17-like [K05414]
126937603: interferon alpha-17-like [K05414]
126937604: interferon alpha-17-like [K05414]
126937605: LOW QUALITY PROTEIN: interferon alpha-10-like [K05414]
126937606: interferon alpha-10-like [K05414]
126937607: interferon alpha-1/13-like [K05414]
126937608: interferon alpha-1/13 [K05414]
126937609: interferon alpha-1/13-like [K05414]
126937610: interferon alpha-6 [K05414]
126937611: interferon alpha-4 [K05414]
IFNA8 (126937612): interferon alpha-8 [K05414]
126937613: interferon alpha-2 [K05414]
IFNA21 (126937615): interferon alpha-21 [K05414]
126947451: interferon alpha-10-like [K05414]
IFNB1 (126937702): interferon beta [K05415]
CXCL9 (126954874): C-X-C motif chemokine 9 [K05416]
IL12B (126957215): interleukin-12 subunit beta [K05425]
TICAM1 (126942532): toll-like receptor adapter molecule 1 [K05842]
SPP1 (126954703): secreted phosphoprotein 1 [K06250]
IKBKB (126960750): inhibitor of nuclear factor kappa-B kinase subunit beta [K07209; EC 2.7.11.10]
IKBKG (126945470): inhibitor of nuclear factor kappa-B kinase subunit gamma [K07210]
IKBKE (126938771): inhibitor of nuclear factor kappa-B kinase subunit epsilon [K07211; EC 2.7.11.10]
IRF5 (126949759): interferon regulatory factor 5 [K09446]
IRF7 (126935835): interferon regulatory factor 7 [K09447]
CXCL8 (126954919): interleukin-8 [K10030]
TLR2 (126955690): toll-like receptor 2 [K10159]
TLR4 (126936830): toll-like receptor 4 isoform X1 [K10160]
126948637: toll-like receptor 9 isoform X1 [K10161]
TLR5 (126948340): toll-like receptor 5 [K10168]
TLR6 (126955454): toll-like receptor 6 [K10169]
TLR8 (126946661): toll-like receptor 8 [K10170]
JAK1 (126935739): Janus kinase 1 [K11217; EC 2.7.10.2]
TYK2 (126942474): non-receptor tyrosine-protein kinase TYK2 [K11219; EC 2.7.10.2]
STAT1 (126932637): signal transducer and activator of transcription 1 [K11220]
STAT2 (126931203): signal transducer and activator of transcription 2 [K11221]
CCL5 (126939528): C-C motif chemokine 5 [K12499]
CXCL10 (126954877): C-X-C motif chemokine 10 [K12671]
CXCL11 (126954878): C-X-C motif chemokine 11 isoform X1 [K12672]
126939009: C-C motif chemokine 4-like [K12964]
126939010: C-C motif chemokine 4 [K12964]
126939311: C-C motif chemokine 4-like [K12964]
126939312: C-C motif chemokine 4-like [K12964]
126939313: C-C motif chemokine 4-like [K12964]
